Selenocysteinyl-tRNA(Sec) biosynthesis in Amycolatopsis sulphurea

Class: Aminoacyl-tRNA biosynthesis. Proteins placed by automatic annotation (unreviewed entries).

Sub-pathway: L-seryl-tRNA(Sec) from L-serine and tRNA(Sec)
Step 1 of 1: serine--tRNA ligase (EC 6.1.1.11). Genes: serS (ATK36_3209, A0A2A9FCI7)
  tRNA(Ser) + L-serine + ATP = L-seryl-tRNA(Ser) + AMP + diphosphate + H(+) [RHEA:12292]
  tRNA(Sec) + L-serine + ATP = L-seryl-tRNA(Sec) + AMP + diphosphate + H(+) [RHEA:42580]
